Selenocysteinyl-tRNA(Sec) biosynthesis in Actinotalea bogoriensis 69B4 = DSM 16987

Class: Aminoacyl-tRNA biosynthesis. Proteins placed by automatic annotation (unreviewed entries).

Sub-pathway: L-seryl-tRNA(Sec) from L-serine and tRNA(Sec)
Step 1 of 1: serine--tRNA ligase (EC 6.1.1.11). Genes: serS (N869_17085, A0A0A0BZ37)
  tRNA(Ser) + L-serine + ATP = L-seryl-tRNA(Ser) + AMP + diphosphate + H(+) [RHEA:12292]
  tRNA(Sec) + L-serine + ATP = L-seryl-tRNA(Sec) + AMP + diphosphate + H(+) [RHEA:42580]
